MapMan bin: Multi-process regulation > ppGpp (hyperphosphorylated guanylate) signalling
Species: Oryza sativa Kitaake
Database: MapMan bin assignment (PLAZA 5.0)
Identifier: 27.13
Parent bin: Multi-process regulation
Child terms with annotated genes: Multi-process regulation > ppGpp (hyperphosphorylated guanylate) signalling > ppGpp synthetase (CRSH) (3); Multi-process regulation > ppGpp (hyperphosphorylated guanylate) signalling > bifunctional ppGpp synthetase and hydrolase (RSH) (3); Multi-process regulation > ppGpp (hyperphosphorylated guanylate) signalling > ppGpp hydrolase (RSH1) (1)

Multi-process regulation > ppGpp (hyperphosphorylated guanylate) signalling > ppGpp synthetase (CRSH) (3):
OsKitaake05g047000 OsKitaake05g046800 OsKitaake05g046500

Multi-process regulation > ppGpp (hyperphosphorylated guanylate) signalling > bifunctional ppGpp synthetase and hydrolase (RSH) (3):
- OsKitaake07g227000
- OsKitaake08g176700
- OsKitaake09g116100

Multi-process regulation > ppGpp (hyperphosphorylated guanylate) signalling > ppGpp hydrolase (RSH1) (1):
- OsKitaake03g172500
